Archaella in Halorhabdus tiamatea SARL4B

Genome GCF_000470655.1 (Euryarchaeota); 11 of 14 orthologous groups present.

- ArlA, Archaellin (archaeal flagellin) ArlA/FlaB (COG1681): HTIA_RS03990 (WP_008525640.1, 202 aa)
- ArlJ, Archaellum membrane component ArlJ/FlaJ (COG1955): HTIA_RS04050 (WP_020936038.1, 581 aa), HTIA_RS13465 (WP_008525411.1, 833 aa), HTIA_RS13710 (WP_008525343.1, 679 aa)
- ArlH, Archaellum ATP-binding component ArlH/FlaH (COG2874): HTIA_RS04040 (WP_008525653.1, 254 aa)
- ArlD, Archaellum component ArlD/ArlE/FlaD/FlaE (COG3351): HTIA_RS02950 (WP_008527956.1, 165 aa), HTIA_RS04025 (WP_008525650.1, 580 aa)
- ArlC, Archaellum component ArlC/FlaC (COG3352): HTIA_RS04025 (WP_008525650.1, 580 aa)
- ArlF, Archaellum component ArlF, ArlF/FlaF/FlaG flagellin family (COG3353): HTIA_RS04030 (WP_008525651.1, 151 aa)
- ArlG, Archaellum component ArlG, ArlG/FlaF/FlaG flagellin family (COG3354): HTIA_RS04035 (WP_008525652.1, 149 aa)
- AbfR1, Transcriptional regulator of archaellar biosynthesis/biofilm formation AfbR (COG3355): HTIA_RS00640 (WP_044950595.1, 205 aa), HTIA_RS01690 (WP_008524683.1, 164 aa), HTIA_RS03155 (WP_008527903.1, 125 aa), HTIA_RS03440 (WP_008527835.1, 134 aa), HTIA_RS06480 (WP_008526269.1, 229 aa), HTIA_RS09180 (WP_008523641.1, 132 aa), HTIA_RS14910 (WP_008526055.1, 115 aa), HTIA_RS15070 (WP_008526001.1, 197 aa)
- ArnR, Transcriptional regulator of archaellar expression ArnR (COG4742): HTIA_RS01480 (WP_008528183.1, 210 aa), HTIA_RS16445 (WP_021029783.1, 256 aa)
- CheF, Archaeal chemotaxis protein CheF (COG2469): HTIA_RS03940 (WP_008525625.1, 291 aa), HTIA_RS03945 (WP_008525626.1, 287 aa), HTIA_RS04220 (WP_008525703.1, 284 aa), HTIA_RS04250 (WP_008525718.1, 287 aa)
- TbsP, Regulator of haloarchaeal motility, adhesion and cell morphology (COG6084): HTIA_RS12650 (WP_008524121.1, 272 aa)
Not found in this genome: ArlK (COG6082), ArlX (COG6090), EarA (COG3373)
